# Wnt signaling pathway - Venturia canescens
KEGG pathway vcan04310
Organism: Venturia canescens (Eukaryotes > Animals > Insects > Hymenoptera)
Genes are placed on KEGG's reference pathway by orthology. The organism may not use every step.
Class: Environmental Information Processing > Signal transduction

Wnt proteins are secreted morphogens that are required for basic developmental processes, such as cell-fate specification, progenitor-cell proliferation and the control of asymmetric cell division, in many different species and organs. There are at least three different Wnt pathways: the canonical pathway, the planar cell polarity (PCP) pathway and the Wnt/Ca2+ pathway. In the canonical Wnt pathway, the major effect of Wnt ligand binding to its receptor is the stabilization of cytoplasmic beta-catenin through inhibition of the bea-catenin degradation complex. Beta-catenin is then free to enter the nucleus and activate Wnt-regulated genes through its interaction with TCF (T-cell factor) family transcription factors and concomitant recruitment of coactivators. Planar cell polarity (PCP) signaling leads to the activation of the small GTPases RHOA (RAS homologue gene-family member A) and RAC1, which activate the stress kinase JNK (Jun N-terminal kinase) and ROCK (RHO-associated coiled-coil-containing protein kinase 1) and leads to remodelling of the cytoskeleton and changes in cell adhesion and motility. WNT-Ca2+ signalling is mediated through G proteins and phospholipases and leads to transient increases in cytoplasmic free calcium that subsequently activate the kinase PKC (protein kinase C) and CAMKII (calcium calmodulin mediated kinase II) and the phosphatase calcineurin.

Interactions and regulation (reference wiring, genes placed by orthology):
Key: -> activation, -| inhibition, => induced expression, =| repressed expression, --- binding, -+- dissociation, ..> indirect effect, -/- lost interaction, ... state change.
por -> Wnt6 group (Wnt6, Wnt2, Wnt10, wg, 122418914 [WNT4], 122410993 [WNT11])
Wnt6 group -> fz4 group (fz4, fz2, fz, 122412708 [FZD9_10]); arr
arr --- fz4 group
fz4 group ..> dsh
dsh -| 122416546 [GSK3B]
dsh --- CkIIalpha/CkIIbeta
122416546 [GSK3B] -| arm (phosphorylation)
arm -> 122408223 [TCF7L2]
122408223 [TCF7L2] => Jra; CycD
Pka-C1 --- Psn
Pka-C1 -| 122416546 [GSK3B]
Pka-C1 phosphorylates arm
Psn -> arm
122410717 [CSNK1A]/122410720 [CSNK1A] --- Axn; arm
Axn --- 122415801 [CSNK1E]; dsh; 122416546 [GSK3B]; arm
122414246 [MAP3K7] phosphorylates nmo
nmo -| 122408223 [TCF7L2] (phosphorylation)
Sirt1 -| arm
pont --- 122408223 [TCF7L2]; arm
Med -> 122408223 [TCF7L2]
nej --- 122408223 [TCF7L2]
shf -| Wnt6 group
122413029 [APCDD1] -| Wnt6 group; arr
sina --- 122411557 [CACYBP]; arm
122411557 [CACYBP] --- SkpA
SkpA --- ebi
ebi ubiquitinates arm
slmb ubiquitinates arm
slmb --- SkpA
SkpA --- Cul1
Cul1 --- Roc1a
CtBP -| 122408223 [TCF7L2]
gro/122412171 [GRO]/122412175 [GRO] -| 122408223 [TCF7L2]
p120ctn -| 122408223 [TCF7L2]
Rho1 ..> bsk
Rho1 -+- DAAM
DAAM --- dsh
dsh ..> Mtl/RhoL/Rac1
dsh --- Vang; 122410660 [PRICKLE]
122410660 [PRICKLE] --- Vang
Mtl/RhoL/Rac1 -> bsk
122410993 [WNT11] -> fz4 group
fz4 group --- dlp; Ror/122410455 [ROR1]; dnt/122407755 [RYK]
fz4 group ..> Plc21C/122414274 [PLCB]/122417842 [PLCB]
Plc21C/122414274 [PLCB]/122417842 [PLCB] is linked to CaMKII, 122409465 [PPP3C]/122416204 [PPP3R] and Pkc53E via Calcium cation

Genes:
Plc21C (122405701): 1-phosphatidylinositol 4,5-bisphosphate phosphodiesterase classes I and II isoform X1 [K05858; EC 3.1.4.11]
CtBP (122405801): C-terminal-binding protein isoform X1 [K04496; EC 1.1.1.428]
Ror (122405987): tyrosine-protein kinase transmembrane receptor Ror isoform X1 [K05122; EC 2.7.10.1]
pont (122406587): ruvB-like 1 [K04499; EC 5.6.2.4]
CycD (122406679): G1/S-specific cyclin-D2 [K10151]
122406743: colorectal mutant cancer protein [K26734]
arr (122407049): low-density lipoprotein receptor-related protein 6 [K03068]
arm (122407477): armadillo segment polarity protein isoform X1 [K02105]
rk (122407575): follicle-stimulating hormone receptor isoform X1 [K08399]
122407755: tyrosine-protein kinase Drl-like [K05128; EC 2.7.10.1]
dnt (122407794): tyrosine-protein kinase Dnt-like [K05128; EC 2.7.10.1]
ebi (122407839): F-box-like/WD repeat-containing protein TBL1XR1 [K04508]
slmb (122408116): beta-TrCP isoform X1 [K03362]
122408223: uncharacterized protein LOC122408223 isoform X1 [K04491]
Med (122408285): mothers against decapentaplegic homolog 4 isoform X1 [K04501]
Pkc53E (122408369): protein kinase C, brain isozyme isoform X1 [K02677; EC 2.7.11.13]
Psn (122409112): presenilin-1 [K04505; EC 3.4.23.-]
Mtl (122409245): ras-related C3 botulinum toxin substrate 1 [K04392]
Sirt1 (122409283): NAD-dependent protein deacetylase sirtuin-1 isoform X1 [K11411; EC 2.3.1.286]
CaMKII (122409285): calcium/calmodulin-dependent protein kinase type II alpha chain isoform X1 [K04515; EC 2.7.11.17]
122409465: serine/threonine-protein phosphatase 2B catalytic subunit 2-like isoform X1 [K04348; EC 3.1.3.16]
shf (122409835): protein shifted isoform X1 [K01691]
122410455: muscle, skeletal receptor tyrosine-protein kinase-like isoform X1 [K05122; EC 2.7.10.1]
122410660: prickle planar cell polarity protein 3-like isoform X1 [K04511]
122410717: casein kinase I-like isoform X1 [K08957; EC 2.7.11.1]
122410720: casein kinase I-like isoform X1 [K08957; EC 2.7.11.1]
122410993: protein Wnt-11b-1-like isoform X1 [K01384]
bsk (122411239): stress-activated protein kinase JNK [K04440; EC 2.7.11.24]
fz (122411475): frizzled-7-B [K02432]
CkIIbeta (122411489): casein kinase II subunit beta isoform X1 [K03115]
122411557: calcyclin-binding protein [K04507]
dally (122411650): division abnormally delayed protein [K02306]
RhoL (122411682): ras-like GTP-binding protein RhoL [K04392]
gro (122411852): protein groucho isoform X1 [K04497]
122412171: protein groucho-like isoform X1 [K04497]
122412175: protein groucho-like isoform X1 [K04497]
dsh (122412451): segment polarity protein dishevelled homolog DVL-3 isoform X1 [K02353]
Wnt2 (122412563): protein Wnt-2 isoform X1 [K00572]
122412708: frizzled-4-like isoform X1 [K02842]
fz4 (122412803): frizzled-4 [K02354]
Axn (122412937): axin-2 isoform X1 [K02157]
Rho1 (122412974): ras-like GTP-binding protein Rho1 isoform X1 [K04513]
122413029: uncharacterized protein LOC122413029 [K25812]
Cul1 (122413037): cullin-1 isoform X1 [K03347]
Vang (122413041): vang-like protein 2-A [K04510]
sina (122413605): E3 ubiquitin-protein ligase Siah1 isoform X1 [K04506; EC 2.3.2.27]
por (122414173): protein-serine O-palmitoleoyltransferase porcupine isoform X1 [K00181; EC 2.3.1.250]
122414246: mitogen-activated protein kinase kinase kinase 7-like [K04427; EC 2.7.11.25]
122414274: 1-phosphatidylinositol 4,5-bisphosphate phosphodiesterase-like [K05858; EC 3.1.4.11]
Pka-C1 (122414321): cAMP-dependent protein kinase catalytic subunit 1 [K04345; EC 2.7.11.11]
nmo (122414409): LOW QUALITY PROTEIN: serine/threonine-protein kinase NLK2 [K04468; EC 2.7.11.24]
SkpA (122414465): S-phase kinase-associated protein 1 [K03094]
Roc1a (122414880): RING-box protein 1A [K03868; EC 2.3.2.32]
Cby (122414940): protein chibby homolog 1 [K23402]
122415801: casein kinase I-like isoform X1 [K08960; EC 2.7.11.1]
fz2 (122415934): frizzled-2 [K02375]
Jra (122415950): transcription factor AP-1 [K04448]
dlp (122416014): glypican-6 [K08110]
122416204: calcineurin subunit [K06268]
p120ctn (122416276): catenin delta-2 isoform X1 [K23491]
CkIIalpha (122416279): casein kinase II subunit alpha [K03097; EC 2.7.11.1]
Smox (122416502): mothers against decapentaplegic homolog 3 [K23605]
122416546: glycogen synthase kinase-3 beta isoform X1 [K03083; EC 2.7.11.26]
DAAM (122417793): disheveled-associated activator of morphogenesis 1 isoform X1 [K04512]
122417842: 1-phosphatidylinositol 4,5-bisphosphate phosphodiesterase-like isoform X1 [K05858; EC 3.1.4.11]
wg (122418300): protein Wnt-1 [K03209]
Wnt10 (122418301): protein Wnt-10b-like [K01357]
Wnt6 (122418303): protein Wnt-6 isoform X1 [K00445]
122418914: protein Wnt-1-like [K00408]
nej (122419127): histone lysine acetyltransferase CREBBP isoform X1 [K04498; EC 2.3.1.48]
Rac1 (122419279): ras-related protein Rac1 [K04392]

Compounds on the reference map, across all species:
Calcium cation

Related pathways:
Ubiquitin mediated proteolysis; TGF-beta signaling pathway
